# Fatty acid biosynthesis - Candidatus Thiothrix sulfatifontis
KEGG pathway tsj00061
Organism: Candidatus Thiothrix sulfatifontis (Prokaryotes > Bacteria > other Gammaproteobacteria > Thiothrix)
Derived from the reference map by orthology, which does not show that the pathway is active here.
Only part of this genome's gene assignments is listed here.
Class: Metabolism > Lipid metabolism

## Fatty acid biosynthesis, elongation (module M00083, complete in this genome)
1) Acetyl-[acyl-carrier protein] + Malonyl-[acyl-carrier protein] => Acetoacetyl-[acp]. Acetyl-[acyl-carrier protein] + Malonyl-[acyl-carrier protein] <=> Acetoacetyl-[acp] + CO2 + Acyl-carrier protein (R04355, EC 2.3.1.179). Catalysed by 3-oxoacyl-[acyl-carrier-protein] synthase II: fabF (L3K52_12025).
2) Acetoacetyl-[acp] <=> (3R)-3-Hydroxybutanoyl-[acyl-carrier protein]. Reaction R04533.
3) (3R)-3-Hydroxybutanoyl-[acyl-carrier protein] <=> But-2-enoyl-[acyl-carrier protein]. (3R)-3-Hydroxybutanoyl-[acyl-carrier protein] <=> But-2-enoyl-[acyl-carrier protein] + H2O (R04428, EC 4.2.1.59). Catalysed by 3-hydroxyacyl-[acyl-carrier protein] dehydratase / trans-2-decenoyl-[acyl-carrier protein] isomerase: fabA (L3K52_03125); 3-hydroxyacyl-[acyl-carrier-protein] dehydratase: fabZ (L3K52_16250).
4) But-2-enoyl-[acyl-carrier protein] <=> Butyryl-[acp]. Reaction R04429 or R04430.
5) Butyryl-[acp] + Malonyl-[acyl-carrier protein] => 3-Oxohexanoyl-[acp]. Butyryl-[acp] + Malonyl-[acyl-carrier protein] <=> 3-Oxohexanoyl-[acp] + CO2 + Acyl-carrier protein (R04952, EC 2.3.1.179). Catalysed by 3-oxoacyl-[acyl-carrier-protein] synthase II: fabF.
6) 3-Oxohexanoyl-[acp] <=> (3R)-3-Hydroxyhexanoyl-[acyl-carrier protein]. Reaction R04953.
7) (3R)-3-Hydroxyhexanoyl-[acyl-carrier protein] <=> trans-Hex-2-enoyl-[acp]. (3R)-3-Hydroxyhexanoyl-[acyl-carrier protein] <=> trans-Hex-2-enoyl-[acp] + H2O (R04954, EC 4.2.1.59). Catalysed by 3-hydroxyacyl-[acyl-carrier protein] dehydratase / trans-2-decenoyl-[acyl-carrier protein] isomerase: fabA; 3-hydroxyacyl-[acyl-carrier-protein] dehydratase: fabZ.
8) trans-Hex-2-enoyl-[acp] <=> Hexanoyl-[acp]. Reaction R04955 or R04956.
9) Hexanoyl-[acp] + Malonyl-[acyl-carrier protein] => 3-Oxooctanoyl-[acp]. Hexanoyl-[acp] + Malonyl-[acyl-carrier protein] <=> 3-Oxooctanoyl-[acp] + CO2 + Acyl-carrier protein (R04957, EC 2.3.1.179). Catalysed by 3-oxoacyl-[acyl-carrier-protein] synthase II: fabF.
10) 3-Oxooctanoyl-[acp] <=> (3R)-3-Hydroxyoctanoyl-[acyl-carrier protein]. Reaction R04536.
11) (3R)-3-Hydroxyoctanoyl-[acyl-carrier protein] <=> trans-Oct-2-enoyl-[acp]. (3R)-3-Hydroxyoctanoyl-[acyl-carrier protein] <=> trans-Oct-2-enoyl-[acp] + H2O (R04537, EC 4.2.1.59). Catalysed by 3-hydroxyacyl-[acyl-carrier protein] dehydratase / trans-2-decenoyl-[acyl-carrier protein] isomerase: fabA; 3-hydroxyacyl-[acyl-carrier-protein] dehydratase: fabZ.
12) trans-Oct-2-enoyl-[acp] <=> Octanoyl-[acp]. Reaction R04958 or R04959.
13) Octanoyl-[acp] + Malonyl-[acyl-carrier protein] => 3-Oxodecanoyl-[acp]. Octanoyl-[acp] + Malonyl-[acyl-carrier protein] <=> 3-Oxodecanoyl-[acp] + CO2 + Acyl-carrier protein (R04960, EC 2.3.1.179). Catalysed by 3-oxoacyl-[acyl-carrier-protein] synthase II: fabF.
14) 3-Oxodecanoyl-[acp] <=> (3R)-3-Hydroxydecanoyl-[acyl-carrier protein]. Reaction R04534.
15) (3R)-3-Hydroxydecanoyl-[acyl-carrier protein] <=> trans-Dec-2-enoyl-[acp]. (3R)-3-Hydroxydecanoyl-[acyl-carrier protein] <=> trans-Dec-2-enoyl-[acp] + H2O (R04535, EC 4.2.1.59). Catalysed by 3-hydroxyacyl-[acyl-carrier protein] dehydratase / trans-2-decenoyl-[acyl-carrier protein] isomerase: fabA; 3-hydroxyacyl-[acyl-carrier-protein] dehydratase: fabZ.
16) trans-Dec-2-enoyl-[acp] <=> Decanoyl-[acp]. Reaction R04961 or R04962.
17) Decanoyl-[acp] + Malonyl-[acyl-carrier protein] => 3-Oxododecanoyl-[acp]. Decanoyl-[acp] + Malonyl-[acyl-carrier protein] <=> 3-Oxododecanoyl-[acp] + CO2 + Acyl-carrier protein (R04963, EC 2.3.1.179). Catalysed by 3-oxoacyl-[acyl-carrier-protein] synthase II: fabF.
18) 3-Oxododecanoyl-[acp] <=> (3R)-3-Hydroxydodecanoyl-[acyl-carrier protein]. Reaction R04964.
19) (3R)-3-Hydroxydodecanoyl-[acyl-carrier protein] <=> trans-Dodec-2-enoyl-[acp]. (3R)-3-Hydroxydodecanoyl-[acyl-carrier protein] <=> trans-Dodec-2-enoyl-[acp] + H2O (R04965, EC 4.2.1.59). Catalysed by 3-hydroxyacyl-[acyl-carrier protein] dehydratase / trans-2-decenoyl-[acyl-carrier protein] isomerase: fabA; 3-hydroxyacyl-[acyl-carrier-protein] dehydratase: fabZ.
20) trans-Dodec-2-enoyl-[acp] <=> Dodecanoyl-[acyl-carrier protein]. Reaction R04724 or R04725.
21) Dodecanoyl-[acyl-carrier protein] + Malonyl-[acyl-carrier protein] => 3-Oxotetradecanoyl-[acp]. Dodecanoyl-[acyl-carrier protein] + Malonyl-[acyl-carrier protein] <=> 3-Oxotetradecanoyl-[acp] + CO2 + Acyl-carrier protein (R04726, EC 2.3.1.179). Catalysed by 3-oxoacyl-[acyl-carrier-protein] synthase II: fabF.
22) 3-Oxotetradecanoyl-[acp] <=> (3R)-3-Hydroxytetradecanoyl-[acyl-carrier protein]. Reaction R04566.
23) (3R)-3-Hydroxytetradecanoyl-[acyl-carrier protein] <=> trans-Tetradec-2-enoyl-[acp]. (3R)-3-Hydroxytetradecanoyl-[acyl-carrier protein] <=> trans-Tetradec-2-enoyl-[acp] + H2O (R04568, EC 4.2.1.59). Catalysed by 3-hydroxyacyl-[acyl-carrier protein] dehydratase / trans-2-decenoyl-[acyl-carrier protein] isomerase: fabA; 3-hydroxyacyl-[acyl-carrier-protein] dehydratase: fabZ.
24) trans-Tetradec-2-enoyl-[acp] <=> Tetradecanoyl-[acp]. Reaction R04966 or R04967.
25) Tetradecanoyl-[acp] + Malonyl-[acyl-carrier protein] => 3-Oxohexadecanoyl-[acp]. Tetradecanoyl-[acp] + Malonyl-[acyl-carrier protein] <=> 3-Oxohexadecanoyl-[acp] + CO2 + Acyl-carrier protein (R04968, EC 2.3.1.179). Catalysed by 3-oxoacyl-[acyl-carrier-protein] synthase II: fabF.
26) 3-Oxohexadecanoyl-[acp] <=> (3R)-3-Hydroxypalmitoyl-[acyl-carrier protein]. Reaction R04543.
27) (3R)-3-Hydroxypalmitoyl-[acyl-carrier protein] <=> trans-Hexadec-2-enoyl-[acp]. (3R)-3-Hydroxypalmitoyl-[acyl-carrier protein] <=> trans-Hexadec-2-enoyl-[acp] + H2O (R04544, EC 4.2.1.59). Catalysed by 3-hydroxyacyl-[acyl-carrier protein] dehydratase / trans-2-decenoyl-[acyl-carrier protein] isomerase: fabA; 3-hydroxyacyl-[acyl-carrier-protein] dehydratase: fabZ.
28) trans-Hexadec-2-enoyl-[acp] <=> Hexadecanoyl-[acp]. Reaction R04969 or R04970.

## Further reactions
Acetyl-CoA <=> Malonyl-CoA. ATP + Acetyl-CoA + HCO3- <=> ADP + Orthophosphate + Malonyl-CoA (R00742, EC 6.4.1.2). Catalysed by acetyl-CoA carboxylase, biotin carboxylase subunit: accC (L3K52_11560); acetyl-CoA carboxylase carboxyl transferase subunit beta: accD (L3K52_08350); acetyl-CoA carboxylase biotin carboxyl carrier protein: accB (L3K52_11565).
Malonyl-CoA => Malonyl-[acyl-carrier protein]. Malonyl-CoA + Acyl-carrier protein <=> CoA + Malonyl-[acyl-carrier protein] (R01626, EC 2.3.1.39). Catalysed by [acyl-carrier-protein] S-malonyltransferase: fabD (L3K52_12040).
Acyl-[acyl-carrier protein] + Malonyl-[acyl-carrier protein] => 3-Oxoacyl-[acyl-carrier protein]. Acyl-[acyl-carrier protein] + Malonyl-[acyl-carrier protein] <=> 3-Oxoacyl-[acyl-carrier protein] + CO2 + Acyl-carrier protein (R02768, EC 2.3.1.179). Catalysed by 3-oxoacyl-[acyl-carrier-protein] synthase II: fabF.
(3R)-3-Hydroxyacyl-[acyl-carrier protein] <=> trans-2,3-Dehydroacyl-[acyl-carrier protein]. (3R)-3-Hydroxyacyl-[acyl-carrier protein] <=> trans-2,3-Dehydroacyl-[acyl-carrier protein] + H2O (R10208, EC 4.2.1.59). Catalysed by 3-hydroxyacyl-[acyl-carrier protein] dehydratase / trans-2-decenoyl-[acyl-carrier protein] isomerase: fabA; 3-hydroxyacyl-[acyl-carrier-protein] dehydratase: fabZ.
Hexadecanoyl-[acp] + Malonyl-[acyl-carrier protein] => 3-Oxostearoyl-[acp]. Hexadecanoyl-[acp] + Malonyl-[acyl-carrier protein] <=> 3-Oxostearoyl-[acp] + Acyl-carrier protein + CO2 (R07762, EC 2.3.1.179). Catalysed by 3-oxoacyl-[acyl-carrier-protein] synthase II: fabF.
(3R)-3-Hydroxyoctadecanoyl-[acyl-carrier protein] <=> (2E)-Octadecenoyl-[acp]. (3R)-3-Hydroxyoctadecanoyl-[acyl-carrier protein] <=> (2E)-Octadecenoyl-[acp] + H2O (R07764, EC 2.3.1.-, 4.2.1.-). Catalysed by 3-hydroxyacyl-[acyl-carrier-protein] dehydratase: fabZ.
trans-Dec-2-enoyl-[acp] <=> cis-Dec-3-enoyl-[acp] (R07639, EC 5.3.3.14). Catalysed by 3-hydroxyacyl-[acyl-carrier protein] dehydratase / trans-2-decenoyl-[acyl-carrier protein] isomerase: fabA.

## Modules complete in this genome
Fatty acid biosynthesis, elongation (M00083)
